One subsystem of EMBL GEMs Smaragdicoccus niigatensis DSM 44881 NBRC 103563, a genome-scale metabolic model of Smaragdicoccus niigatensis DSM 44881 NBRC 103563: 23 reactions.
The model file names no subsystems; reactions are grouped by the subsystem or pathway that their identifiers have in BiGG, VMH, KEGG or MetaCyc, so a group may be only a fragment of its pathway.

- L-alanine-D-glutamate-meso-2,6-diaminoheptanedioate-D-alanine [extracellular space] <=> L-alanine-D-glutamate-meso-2,6-diaminoheptanedioate-D-alanine [periplasm]. LalaDgluMdapDala (pentapeptide) transport via diffusion (extracellular to periplasm), no gene assigned.
- Allantoin [extracellular space] <=> Allantoin [periplasm]. Allantoin transport via diffusion (extracellular to periplasm), no gene assigned.
- N-Acetyl-D-glucosamine(anhydrous)N-Acetylmuramic acid [extracellular space] <=> N-Acetyl-D-glucosamine(anhydrous)N-Acetylmuramic acid [periplasm]. GlcNAc-anhMurNAc transport via diffusion (extracellular to periplasm), no gene assigned.
- Calcium [extracellular space] <=> Calcium [periplasm]. Calcium (Ca+2) transport via diffusion (extracellular to periplasm) (EC 3.6.3.8), no gene assigned.
- Cadmium [extracellular space] <=> Cadmium [periplasm]. Cadmium (Cd+2) transport via diffusion (extracellular to periplasm), no gene assigned.
- Co2+ [extracellular space] <=> Co2+ [periplasm]. Cobalt (Co+2) transport via diffusion (extracellular to periplasm), no gene assigned.
- D-Alanine [extracellular space] <=> D-Alanine [periplasm]. D-Alanine transport via diffusion (extracellular to periplasm), no gene assigned.
- Decanoate (n-C10:0) [extracellular space] <=> Decanoate (n-C10:0) [periplasm]. Decanoate transport via diffusion (extracellular to periplasm), no gene assigned.
- Fe2+ [extracellular space] <=> Fe2+ [periplasm]. Iron (II) transport via diffusion (extracellular to periplasm), no gene assigned.
- D-Fructose [extracellular space] <=> D-Fructose [periplasm]. D-fructose transport via diffusion (extracellular to periplasm), no gene assigned.
- Beta D-Galactose [extracellular space] <=> Beta D-Galactose [periplasm]. Beta D-galactose transport via diffusion (extracellular to periplasm), no gene assigned.
- D-Glucose [extracellular space] <=> D-Glucose [periplasm]. Glucose transport via diffusion (extracellular to periplasm), no gene assigned.
- H2O [extracellular space] <=> H2O [periplasm]. H2O transport via diffusion (extracellular to periplasm), spontaneous (no gene).
- L-Lysine [extracellular space] <=> L-Lysine [periplasm]. L-lysine transport via diffusion (extracellular to periplasm), no gene assigned.
- Magnesium [extracellular space] <=> Magnesium [periplasm]. Magnesium (Mg+2) transport via diffusion (extracellular to periplasm), no gene assigned.
- Mn2+ [extracellular space] <=> Mn2+ [periplasm]. Manganese (Mn+2) transport via diffusion (extracellular to periplasm), no gene assigned.
- Ammonium [extracellular space] <=> Ammonium [periplasm]. Ammonia transport via diffusion (extracellular to periplasm), spontaneous (no gene).
- Nickel [extracellular space] <=> Nickel [periplasm]. Nickel transport via diffusion (extracellular to periplasm), no gene assigned.
- Octanoate (n-C8:0) [extracellular space] <=> Octanoate (n-C8:0) [periplasm]. Octanoate transport via diffusion (extracellular to periplasm), no gene assigned.
- Putrescine [extracellular space] <=> Putrescine [periplasm]. Putrescine transport via diffusion (extracellular to periplasm), no gene assigned.
- D-Ribose [extracellular space] <=> D-Ribose [periplasm]. Ribose transport via diffusion (extracellular to periplasm), no gene assigned.
- D-tartrate [extracellular space] <=> D-tartrate [periplasm]. D-tartrate transport via diffusion (extracellular to periplasm), no gene assigned.
- Uracil [extracellular space] <=> Uracil [periplasm]. Uracil transport via diffusion (extracellular to periplasm), no gene assigned.

Subsystem: Transport, Outer Membrane Porin